MapMan bin: Amino acid metabolism > degradation > proline > proline dehydrogenase
Species: Schrenkiella parvula
Database: MapMan bin assignment (PLAZA 5.0)
Identifier: 4.2.3.1
Parent bin: Amino acid metabolism > degradation > proline

Genes assigned to this bin (2):
- Sp2g18240
- Sp7g03210
